MapMan bin: Protein biosynthesis > organelle machinery > mitochondrial ribosome > large ribosomal subunit proteome > component mtRPL14
Species: Oryza brachyantha
Database: MapMan bin assignment (PLAZA 5.0)
Identifier: 17.7.1.1.13
Parent bin: Protein biosynthesis > organelle machinery > mitochondrial ribosome > large ribosomal subunit proteome

Genes assigned to this bin (2):
- LOC102719912 (50S ribosomal protein HLP, mitochondrial-like)
- OB12G25730
